AMP biosynthesis via salvage pathway in Mucilaginibacter corticis

Class: Purine metabolism. Proteins placed by automatic annotation (unreviewed entries).

Sub-pathway: AMP from ADP
Step 1 of 1: adenylate kinase (EC 2.7.4.3). Genes: adk (FO440_10615, A0A556MXF8)
  AMP + ATP = 2 ADP [RHEA:12973]

Sub-pathway: AMP from adenine
Step 1 of 1: adenine phosphoribosyltransferase (EC 2.4.2.7). Genes: apt (FO440_10905, A0A556MKB4)
  AMP + diphosphate = 5-phospho-alpha-D-ribose 1-diphosphate + adenine [RHEA:16609]
